Organism: Brassica oleracea
Source: MapMan bin assignment (PLAZA 5.0)

Genes assigned to this bin (9):
BolC1t00934H, BolC2t07461H, BolC3t13893H, BolC7t40654H, BolC7t41103H, BolC8t51816H, BolC9t54207H, BolC9t54373H, BolC9t57860H

MapMan bin: Chromatin organisation > histone chaperone activities > CAF1 histone chaperone complex > component CAF1c/MSI
Identifier: 12.2.1.3
Parent bin: Chromatin organisation > histone chaperone activities > CAF1 histone chaperone complex
